Organism: Eragrostis curvula
Source: MapMan bin assignment (PLAZA 5.0)

Genes assigned to this bin (4):
EJB05_06857, EJB05_10479, EJB05_31783, EJB05_36095

MapMan bin: Protein modification > phosphorylation > CAMK protein kinase superfamily > SNF1-related SnRK1 kinase complex > regulatory subunit beta
Identifier: 18.4.5.1.2
Parent bin: Protein modification > phosphorylation > CAMK protein kinase superfamily > SNF1-related SnRK1 kinase complex
